Organism: Deinococcus xianganensis. Proteins placed by automatic annotation (unreviewed entries).

Sub-pathway: UDP from UMP (UMPK route)
Step 1 of 1: UMP kinase (EC 2.7.4.22). Genes: pyrH (GLX28_06400, A0A6I4YCS7)
  UMP + ATP = UDP + ADP [RHEA:24400]

Sub-pathway: CTP from UDP
Step 2 of 2: CTP synthase (glutamine hydrolyzing) (EC 6.3.4.2). Genes: pyrG (GLX28_13535, A0A6I4YNS5)
  UTP + L-glutamine + ATP + H2O = CTP + L-glutamate + ADP + phosphate + 2 H(+) [RHEA:26426]
  UTP + NH4(+) + ATP = CTP + ADP + phosphate + 2 H(+) [RHEA:16597]
  L-glutamine + H2O = L-glutamate + NH4(+) [RHEA:15889]

Pathway: CTP biosynthesis via de novo pathway (pyrimidine metabolism) in Deinococcus xianganensis.
